Organism: Profundibacter amoris. Proteins placed by automatic annotation (unreviewed entries).

Sub-pathway: N(2)-acetyl-L-ornithine from L-glutamate
Step 1 of 4: amino-acid N-acetyltransferase (EC 2.3.1.1); glutamate N-acetyltransferase (EC 2.3.1.35). Genes: argJ (BAR1_17110, A0A347UKX1)
  L-glutamate + acetyl-CoA = N-acetyl-L-glutamate + CoA + H(+) [RHEA:24292]
  N(2)-acetyl-L-ornithine + L-glutamate = N-acetyl-L-glutamate + L-ornithine [RHEA:15349]
Step 2 of 4: acetylglutamate kinase (EC 2.7.2.8). Genes: argB (BAR1_00810, A0A347UCM5)
  N-acetyl-L-glutamate + ATP = N-acetyl-L-glutamyl 5-phosphate + ADP [RHEA:14629]
Step 3 of 4: N-acetyl-gamma-glutamyl-phosphate reductase (EC 1.2.1.38). Genes: argC (BAR1_09980, A0A347UHA0)
  N-acetyl-L-glutamate 5-semialdehyde + phosphate + NADP(+) = N-acetyl-L-glutamyl 5-phosphate + NADPH + H(+) [RHEA:21588]
Step 4 of 4: acetylornithine transaminase (EC 2.6.1.11). Genes: argD (BAR1_03010, A0A347UDR0)
  N(2)-acetyl-L-ornithine + 2-oxoglutarate = N-acetyl-L-glutamate 5-semialdehyde + L-glutamate [RHEA:18049]

Sub-pathway: carbamoyl phosphate from bicarbonate
Step 1 of 1: carbamoyl-phosphate synthase (glutamine-hydrolyzing) (EC 6.3.5.5). Genes: carA (BAR1_13610, A0A347UJ43)
  hydrogencarbonate + L-glutamine + 2 ATP + H2O = carbamoyl phosphate + L-glutamate + 2 ADP + phosphate + 2 H(+) [RHEA:18633]
  L-glutamine + H2O = L-glutamate + NH4(+) [RHEA:15889]
Step 1 of 1: carbamoyl-phosphate synthase (glutamine-hydrolyzing) (EC 6.3.5.5); carbamoyl-phosphate synthase (ammonia) (EC 6.3.4.16). Genes: carB (BAR1_02770, A0A347UDL4)
  hydrogencarbonate + L-glutamine + 2 ATP + H2O = carbamoyl phosphate + L-glutamate + 2 ADP + phosphate + 2 H(+) [RHEA:18633]
  hydrogencarbonate + NH4(+) + 2 ATP = carbamoyl phosphate + 2 ADP + phosphate + 2 H(+) [RHEA:18029]

Sub-pathway: L-arginine from L-ornithine and carbamoyl phosphate
Step 2 of 3: argininosuccinate synthase (EC 6.3.4.5). Genes: argG (BAR1_17285, A0A347UM24)
  L-citrulline + L-aspartate + ATP = 2-(N(omega)-L-arginino)succinate + AMP + diphosphate + H(+) [RHEA:10932]
Step 3 of 3: argininosuccinate lyase (EC 4.3.2.1). Genes: argH (BAR1_02015, A0A347UD86)
  2-(N(omega)-L-arginino)succinate = fumarate + L-arginine [RHEA:24020]

Pathway: L-arginine biosynthesis (amino-acid biosynthesis) in Profundibacter amoris.
